Organism: Xenopus tropicalis

Ligands in cell-cell communication lists:
dsc3: listed by ConnectomeDB2025; inferred from the human pair; PMID 27298358
[this receptor]: listed by ConnectomeDB2025; inferred from the human pair; PMID 21098030

Receptor: dsg2